# Hoxb4
Organism: Mus musculus (translated from human by orthology)
Identifier: P10284
Protein name: Homeobox protein Hox-B4

Regulation collected from pathway and interaction resources:
- Rara (Retinoic acid receptor alpha) acts on Hoxb4 [SPIKE; PMID 16081280]
- Usf1 (Upstream stimulatory factor 1) induces transcription of Hoxb4 [DoRothEA-A, ExTRI, HTRI, HTRIdb, RegNetwork, TRED, TRRUST, DoRothEA confidence A; PMID 11085749, 12791656, 23754954]
- Usf2 (Upstream stimulatory factor 2) induces transcription of Hoxb4 [DoRothEA-A, ExTRI, HTRI, HTRIdb, RegNetwork, TRED, TRRUST, DoRothEA confidence A; PMID 11085749, 12791656]
- Ctnnb1 (Catenin beta-1) induces transcription of Hoxb4 [TFactS; PMID 12717450]
- Mitf (Microphthalmia-associated transcription factor) induces transcription of Hoxb4 [DoRothEA-A, HTRI, HTRIdb, TRRUST, DoRothEA confidence A; PMID 11085749]
- Nfya (Nuclear transcription factor Y subunit alpha) induces transcription of Hoxb4 [TRRUST, DoRothEA confidence D; PMID 12791656]
- Yy1 (Transcriptional repressor protein YY1) induces transcription of Hoxb4 [ExTRI, NTNU.Curated; PMID 12135926]
- Transcription factors without a cited paper, each regulates transcription of Hoxb4: Rara [PAZAR, RegNetwork, TRED, DoRothEA confidence A]